A KEGG organism pathway
Organism: Planococcus rifietoensis (Prokaryotes > Bacteria > Bacilli > Planococcus)
Derived from the reference map by orthology, which does not show that the pathway is active here.

[Reaction sequence 1]
1. Tetrahydrofolate <=> 5,10-Methylenetetrahydrofolate. 5,10-Methylenetetrahydrofolate + Glycine + H2O <=> Tetrahydrofolate + L-Serine (R00945, EC 2.1.2.1). Catalysed by glycine hydroxymethyltransferase: AUC31_14095.
2. 5,10-Methylenetetrahydrofolate <=> 5,10-Methenyltetrahydrofolate. 5,10-Methylenetetrahydrofolate + NADP+ <=> 5,10-Methenyltetrahydrofolate + NADPH (R01220, EC 1.5.1.5). Catalysed by methylenetetrahydrofolate dehydrogenase (NADP+) / methenyltetrahydrofolate cyclohydrolase: AUC31_02350.
3. 5,10-Methenyltetrahydrofolate <=> 10-Formyltetrahydrofolate. 5,10-Methenyltetrahydrofolate + H2O <=> 10-Formyltetrahydrofolate + H+ (R01655, EC 3.5.4.9). Catalysed by methylenetetrahydrofolate dehydrogenase (NADP+) / methenyltetrahydrofolate cyclohydrolase: AUC31_02350.
4. 10-Formyltetrahydrofolate <=> Tetrahydrofolate. Tetrahydrofolate + Formate + ATP <=> ADP + Orthophosphate + 10-Formyltetrahydrofolate (R00943, EC 6.3.4.3). Catalysed by formate--tetrahydrofolate ligase: AUC31_08675.

[Further reactions]
- L-Cystathionine => L-Cysteine. L-Cystathionine + H2O <=> L-Cysteine + Ammonia + 2-Oxobutanoate (R01001, EC 4.4.1.1). Catalysed by cystathionine gamma-lyase / homocysteine desulfhydrase: AUC31_13730.
- L-Methionine => S-Adenosyl-L-methionine. Orthophosphate + Diphosphate + S-Adenosyl-L-methionine <=> ATP + L-Methionine + H2O (R00177, EC 2.5.1.6). Catalysed by S-adenosylmethionine synthetase: AUC31_03855.
- 5-Methyltetrahydrofolate <=> Tetrahydrofolate. 5-Methyltetrahydrofolate + L-Homocysteine <=> Tetrahydrofolate + L-Methionine (R00946, EC 2.1.1.13). Catalysed by 5-methyltetrahydrofolate--homocysteine methyltransferase: AUC31_07200; methionine synthase / methylenetetrahydrofolate reductase (NADH): AUC31_07205.
- Tetrahydrofolate <=> 5,10-Methylenetetrahydrofolate. [Protein]-S8-aminomethyldihydrolipoyllysine + Tetrahydrofolate <=> Dihydrolipoylprotein + 5,10-Methylenetetrahydrofolate + Ammonia (R04125, EC 2.1.2.10). Catalysed by glycine cleavage system T protein (aminomethyltransferase): AUC31_02410.
- 5,10-Methylenetetrahydrofolate <=> Dihydrofolate. dUMP + 5,10-Methylenetetrahydrofolate <=> Dihydrofolate + dTMP (R02101, EC 2.1.1.45). Catalysed by thymidylate synthase: AUC31_01075.
- Dihydrofolate <=> Tetrahydrofolate. Tetrahydrofolate + NAD+ <=> Dihydrofolate + NADH + H+ (R00936, EC 1.5.1.3). Catalysed by dihydrofolate reductase: AUC31_01080.
- Dihydrofolate <=> Tetrahydrofolate. Tetrahydrofolate + NADP+ <=> Dihydrofolate + NADPH + H+ (R00939, EC 1.5.1.3). Catalysed by dihydrofolate reductase: AUC31_01080.
- 5,10-Methylenetetrahydrofolate => 5-Methyltetrahydrofolate. 5-Methyltetrahydrofolate + NAD+ <=> 5,10-Methylenetetrahydrofolate + NADH + H+ (R07168, EC 1.5.1.54). Catalysed by methionine synthase / methylenetetrahydrofolate reductase (NADH): AUC31_07205.
- 5,10-Methenyltetrahydrofolate => Folinic acid. Folinic acid <=> 5,10-Methenyltetrahydrofolate + H2O (R02300, EC 2.1.2.10). Catalysed by glycine cleavage system T protein (aminomethyltransferase): AUC31_02410.
- Folinic acid => 5,10-Methenyltetrahydrofolate. ATP + Folinic acid + H+ <=> ADP + Orthophosphate + 5,10-Methenyltetrahydrofolate (R02301, EC 6.3.3.2). Catalysed by 5-formyltetrahydrofolate cyclo-ligase: AUC31_02480.
- 5,10-Methenyltetrahydrofolate => Tetrahydrofolate. 5'-Phosphoribosylglycinamide + 5,10-Methenyltetrahydrofolate + H2O <=> 5'-Phosphoribosyl-N-formylglycinamide + Tetrahydrofolate (R04326, EC 2.1.2.2). Catalysed by phosphoribosylglycinamide formyltransferase 1: AUC31_05425.
- 10-Formyltetrahydrofolate <=> Tetrahydrofolate. 10-Formyltetrahydrofolate + 5'-Phosphoribosylglycinamide <=> Tetrahydrofolate + 5'-Phosphoribosyl-N-formylglycinamide (R04325, EC 2.1.2.2). Catalysed by phosphoribosylglycinamide formyltransferase 1: AUC31_05425.
- 10-Formyltetrahydrofolate <=> Tetrahydrofolate. 10-Formyltetrahydrofolate + 1-(5'-Phosphoribosyl)-5-amino-4-imidazolecarboxamide <=> Tetrahydrofolate + 1-(5'-Phosphoribosyl)-5-formamido-4-imidazolecarboxamide (R04560, EC 2.1.2.3). Catalysed by phosphoribosylaminoimidazolecarboxamide formyltransferase / IMP cyclohydrolase: purH (AUC31_05420).
- L-Homocysteine => L-Methionine. S-Methyl-L-methionine + L-Homocysteine <=> 2 L-Methionine (R11063, EC 2.1.1.10). Catalysed by homocysteine S-methyltransferase: mmuM (AUC31_10620).
- Folate => Tetrahydrofolate. Tetrahydrofolate + 2 NAD+ <=> Folate + 2 NADH + 2 H+ (R00937, EC 1.5.1.3). Catalysed by dihydrofolate reductase: AUC31_01080.
- Folate => Tetrahydrofolate. Tetrahydrofolate + 2 NADP+ <=> Folate + 2 NADPH + 2 H+ (R00940, EC 1.5.1.3). Catalysed by dihydrofolate reductase: AUC31_01080.
- Folate <=> Dihydrofolate. Dihydrofolate + NAD+ <=> Folate + NADH + H+ (R02235, EC 1.5.1.3). Catalysed by dihydrofolate reductase: AUC31_01080.
- Folate <=> Dihydrofolate. Dihydrofolate + NADP+ <=> Folate + NADPH + H+ (R02236, EC 1.5.1.3). Catalysed by dihydrofolate reductase: AUC31_01080.

[Other genes on the map]
- AUC31_02405: glycine dehydrogenase [K00282; EC 1.4.4.2]
- AUC31_02400: glycine dehydrogenase [K00283; EC 1.4.4.2]
- AUC31_02110: acetoin dehydrogenase [K00382; EC 1.8.1.4]
- AUC31_02275: dihydrolipoamide dehydrogenase [K00382; EC 1.8.1.4]
- AUC31_16745: dihydrolipoamide dehydrogenase [K00382; EC 1.8.1.4]
- AUC31_04325: glycine cleavage system protein H [K02437]

Name of this pathway: One carbon pool by folate - Planococcus rifietoensis
KEGG pathway prt00670
Class: Metabolism > Metabolism of cofactors and vitamins

[Modules complete in this genome]
- Tetrahydrofolate biosynthesis, GTP => THF (M00126)
- C1-unit interconversion, prokaryotes (M00140)
- Glycine cleavage system (M00621)
